Organism: Alkalicoccobacillus porphyridii. Proteins placed by automatic annotation (unreviewed entries).

Member: glycerol-3-phosphate dehydrogenase [NAD(P)(+)] (EC 1.1.1.94); glycerol-3-phosphate dehydrogenase (NAD(+)) (EC 1.1.1.8). Genes: gpsA (FN960_07720, A0A553ZZP2)
  sn-glycerol 3-phosphate + NAD(+) = dihydroxyacetone phosphate + NADH + H(+) [RHEA:11092]
  sn-glycerol 3-phosphate + NADP(+) = dihydroxyacetone phosphate + NADPH + H(+) [RHEA:11096]
Member: heptaprenylglyceryl phosphate synthase (EC 2.5.1.n9). Genes: pcrB (FN960_15705, A0A553ZW07)
  sn-glycerol 1-phosphate + all-trans-heptaprenyl diphosphate = 3-heptaprenyl-sn-glycero-1-phosphate + diphosphate [RHEA:33495]

Pathway: glycerophospholipid metabolism (membrane lipid metabolism) in Alkalicoccobacillus porphyridii.
